L-arginine degradation via AST pathway in Vibrio proteolyticus NBRC 13287

Class: Amino-acid degradation. Proteins placed by automatic annotation (unreviewed entries).

Sub-pathway: L-glutamate and succinate from L-arginine
Step 4 of 5: succinylglutamate-semialdehyde dehydrogenase (EC 1.2.1.71). Genes: astD (VPR01S_04_01190, U3B9L5)
  N-succinyl-L-glutamate 5-semialdehyde + NAD(+) + H2O = N-succinyl-L-glutamate + NADH + 2 H(+) [RHEA:10812]
Step 5 of 5: succinylglutamate desuccinylase (EC 3.5.1.96). Genes: astE (VPR01S_08_01460, U3BLS6)
  N-succinyl-L-glutamate + H2O = L-glutamate + succinate [RHEA:15169]
